Organism: Peptoanaerobacter stomatis. Proteins placed by automatic annotation (unreviewed entries).

Member: dTDP-4-dehydrorhamnose 3,5-epimerase (EC 5.1.3.13). Genes: rfbC (HMPREF1143_2028, J4WDI6)
  dTDP-4-dehydro-6-deoxy-alpha-D-glucose = dTDP-4-dehydro-beta-L-rhamnose [RHEA:16969]
Other members. Genes: rfbD (HMPREF1143_2029, J6HEN6)

Pathway: dTDP-L-rhamnose biosynthesis (carbohydrate biosynthesis) in Peptoanaerobacter stomatis.
